Organism: Sus scrofa

Receptors in cell-cell communication lists:
1. CRHR1: listed by ConnectomeDB2025; inferred from the human pair; PMID 11123370, 15450949, 7692441, 9178757, 9326293, 9851694
2. CRHR2: listed by ConnectomeDB2025; inferred from the human pair; PMID 11123370, 15450949, 8536644

Ligand: CRH
Protein name: Corticotropin-releasing hormone